Pathway: Glyoxylate and dicarboxylate metabolism - Flavobacterium okayamense
KEGG pathway fok00630
Organism: Flavobacterium okayamense (Prokaryotes > Bacteria > Bacteroidota > Flavobacterium)
Derived from the reference map by orthology, which does not show that the pathway is active here.
Only part of this genome's gene assignments is listed here.
Class: Metabolism > Carbohydrate metabolism

[Glyoxylate cycle (module M00012, complete in this genome)]
1) Acetyl-CoA + Oxaloacetate <=> Citrate. Citrate + CoA <=> Acetyl-CoA + H2O + Oxaloacetate (R00351, EC 2.3.3.1). Catalysed by citrate synthase: gltA (KK2020170_01610).
2) Citrate <=> cis-Aconitate. Citrate <=> cis-Aconitate + H2O (R01325, EC 4.2.1.3). Catalysed by aconitate hydratase: acnA (KK2020170_00150).
3) cis-Aconitate <=> Isocitrate. Isocitrate <=> cis-Aconitate + H2O (R01900, EC 4.2.1.3). Catalysed by aconitate hydratase: acnA.
4) Isocitrate => Glyoxylate. Isocitrate <=> Succinate + Glyoxylate (R00479, EC 4.1.3.1). Catalysed by isocitrate/methylisocitrate lyase: aceA (KK2020170_14250).
5) Acetyl-CoA + Glyoxylate <=> (S)-Malate. (S)-Malate + CoA <=> Acetyl-CoA + H2O + Glyoxylate (R00472, EC 2.3.3.9). Catalysed by malate synthase: aceB (KK2020170_14260).
6) (S)-Malate <=> Oxaloacetate. (S)-Malate + NAD+ <=> Oxaloacetate + NADH + H+ (R00342, EC 1.1.1.37). Catalysed by malate dehydrogenase: mdh (KK2020170_15970).

[Further reactions]
- Propanoyl-CoA => (S)-Methylmalonyl-CoA. ATP + Propanoyl-CoA + HCO3- <=> ADP + Orthophosphate + (S)-Methylmalonyl-CoA (R01859, EC 6.4.1.3). Catalysed by propionyl-CoA carboxylase beta subunit: pccB (KK2020170_14370).
- Glycine => L-Serine. 5,10-Methylenetetrahydrofolate + Glycine + H2O <=> Tetrahydrofolate + L-Serine (R00945, EC 2.1.2.1). Catalysed by glycine hydroxymethyltransferase: glyA (KK2020170_23350).
- Glycine => Ammonia. Glycine + Tetrahydrofolate + NAD+ <=> 5,10-Methylenetetrahydrofolate + Ammonia + CO2 + NADH + H+ (R01221, EC 1.4.1.27). Catalysed by glycine cleavage system P protein (glycine dehydrogenase): gcvP (KK2020170_11290); dihydrolipoyl dehydrogenase: lpdA2 (KK2020170_15030), lpdA1 (KK2020170_18880); glycine cleavage system T protein (aminomethyltransferase): gcvT (KK2020170_20590); glycine cleavage system H protein: gcvH (KK2020170_10160).
- L-Glutamate => L-Glutamine. ATP + L-Glutamate + Ammonia <=> ADP + Orthophosphate + L-Glutamine (R00253, EC 6.3.1.2). Catalysed by glutamine synthetase: glnA (KK2020170_24330).
- Acetate => Acetyl-CoA. ATP + Acetate + CoA <=> AMP + Diphosphate + Acetyl-CoA (R00235, EC 6.2.1.1). Catalysed by acetyl-CoA synthetase: acsA (KK2020170_19920).

[Modules complete in this genome]
- Glyoxylate cycle (M00012)
- Glycine cleavage system (M00621)
